Gluconeogenesis in Massilia psychrophila

Class: Carbohydrate biosynthesis. Proteins placed by automatic annotation (unreviewed entries).

Member: phosphoenolpyruvate carboxykinase (GTP) (EC 4.1.1.32). Genes: pckG (CR103_06755, A0A2G8T3G9)
  oxaloacetate + GTP = phosphoenolpyruvate + GDP + CO2 [RHEA:10388]
Member: pyruvate, water dikinase (EC 2.7.9.2). Genes: CR103_11970 (A0A2G8T0R0)
  pyruvate + ATP + H2O = phosphoenolpyruvate + AMP + phosphate + 2 H(+) [RHEA:11364]
Member: glucose-6-phosphate isomerase (EC 5.3.1.9). Genes: pgi (CR103_14325, A0A2G8SZB1)
  alpha-D-glucose 6-phosphate = beta-D-fructose 6-phosphate [RHEA:11816]
Member: triose-phosphate isomerase (EC 5.3.1.1). Genes: tpiA (CR103_16660, A0A2G8SY66)
  D-glyceraldehyde 3-phosphate = dihydroxyacetone phosphate [RHEA:18585]
